A KEGG organism pathway
Organism: Haliotis cracherodii (black abalone) (Eukaryotes > Animals > other Protostomes > Mollusks)
Genes are placed on KEGG's reference pathway by orthology. The organism may not use every step.
Only part of this genome's gene assignments is listed here.

Reactions:
* Ammonia => Carbamoyl phosphate. 2 ATP + Ammonia + CO2 + H2O <=> 2 ADP + Orthophosphate + Carbamoyl phosphate (R00149, EC 6.3.4.16). Catalysed by carbamoyl-phosphate synthase (ammonia): 139463737.
* L-Glutamate <=> Ammonia. L-Glutamate + NAD+ + H2O <=> 2-Oxoglutarate + Ammonia + NADH + H+ (R00243, EC 1.4.1.3). Catalysed by glutamate dehydrogenase (NAD(P)+): 139469556.
* L-Glutamate <=> Ammonia. L-Glutamate + NADP+ + H2O <=> 2-Oxoglutarate + Ammonia + NADPH + H+ (R00248, EC 1.4.1.3). Catalysed by glutamate dehydrogenase (NAD(P)+): 139469556.
* L-Glutamine => L-Glutamate. 2 L-Glutamate + NAD+ <=> L-Glutamine + 2-Oxoglutarate + NADH + H+ (R00093, EC 1.4.1.14). Catalysed by glutamate synthase (NADH): 139474870.
* CO2 => HCO3-. HCO3- + H+ <=> CO2 + H2O (R10092, EC 4.2.1.1). Catalysed by carbonic anhydrase: 139445163, 139456505, 139465084; carbonic anhydrase: 139447752; carbonic anhydrase 2: 139464483, 139464486, 139464937.

This pathway is Nitrogen metabolism - Haliotis cracherodii (black abalone).
KEGG pathway hcra00910
Class: Metabolism > Energy metabolism
